Protein modification > S-glutathionylation > glutaredoxin
Lotus japonicus, MapMan bin assignment (MapMan store resource 543)

Identifier: 18.8.1
Parent bin: Protein modification > S-glutathionylation

Genes assigned to this bin (23):
lotjagi1g1v0178600 lotjagi1g1v0532100 lotjagi1g1v0562100 lotjagi1g1v0609500 lotjagi1g1v0628500 lotjagi1g1v0768200 lotjagi1g1v0768300 lotjagi1g1v0768600 lotjagi1g1v0768700 lotjagi2g1v0017200 lotjagi2g1v0386400 lotjagi3g1v0355500 lotjagi4g1v0345500 lotjagi5g1v0150300 lotjagi5g1v0263000 lotjagi5g1v0263100 lotjagi5g1v0263500 lotjagi5g1v0263600_lc lotjagi6g1v0212000 lotjagi6g1v0232900 lotjagi6g1v0306800 lotjagi6g1v0306900 lotjagi6g1v0327600
